Organism: Pseudomonas jinjuensis. Proteins placed by automatic annotation (unreviewed entries).

Member: enoyl-[acyl-carrier-protein] reductase (NADH) (EC 1.3.1.9). Genes: SAMN05216193_101241 (A0A1G9YWA2)
  a 2,3-saturated acyl-[ACP] + NAD(+) = a (2E)-enoyl-[ACP] + NADH + H(+) [RHEA:10240]
Member: 3-hydroxyacyl-[acyl-carrier-protein] dehydratase (EC 4.2.1.59); trans-2-decenoyl-[acyl-carrier-protein] isomerase (EC 5.3.3.14). Genes: fabA (SAMN05216193_12656, A0A1H0R659)
  a (3R)-hydroxyacyl-[ACP] = a (2E)-enoyl-[ACP] + H2O [RHEA:13097]
  (3R)-hydroxydecanoyl-[ACP] = (2E)-decenoyl-[ACP] + H2O [RHEA:41860]
  (2E)-decenoyl-[ACP] = (3Z)-decenoyl-[ACP] [RHEA:23568]
Member: 3-oxoacyl-[acyl-carrier-protein] reductase (EC 1.1.1.100). Genes: SAMN05216193_12721 (A0A1H0RAZ4)
  a (3R)-hydroxyacyl-[ACP] + NADP(+) = a 3-oxoacyl-[ACP] + NADPH + H(+) [RHEA:17397]
Member: beta-ketoacyl-[acyl-carrier-protein] synthase I (EC 2.3.1.41). Genes: SAMN05216193_12657 (A0A1H0R7X1)
  a fatty acyl-[ACP] + malonyl-[ACP] + H(+) = a 3-oxoacyl-[ACP] + holo-[ACP] + CO2 [RHEA:22836]
  (3Z)-decenoyl-[ACP] + malonyl-[ACP] + H(+) = 3-oxo-(5Z)-dodecenoyl-[ACP] + holo-[ACP] + CO2 [RHEA:54940]
Member: beta-ketoacyl-[acyl-carrier-protein] synthase I (EC 2.3.1.41); beta-ketoacyl-[acyl-carrier-protein] synthase II (EC 2.3.1.179). Genes: SAMN05216193_12719 (A0A1H0RAK5)
  a fatty acyl-[ACP] + malonyl-[ACP] + H(+) = a 3-oxoacyl-[ACP] + holo-[ACP] + CO2 [RHEA:22836]
  (9Z)-hexadecenoyl-[ACP] + malonyl-[ACP] + H(+) = 3-oxo-(11Z)-octadecenoyl-[ACP] + holo-[ACP] + CO2 [RHEA:55040]
Other members. Genes: SAMN05216193_11877 (A0A1H0NLD5), acpP (SAMN05216193_12720, A0A1H0RAH3)

Pathway: fatty acid biosynthesis (lipid metabolism) in Pseudomonas jinjuensis.
